Organism: Homo sapiens

Components:
- OR5C1 (Olfactory receptor 5C1, UniProt Q8NGR4)
- FAM81A (Protein FAM81A, UniProt Q8TBF8)
- OR52B2 (Olfactory receptor 52B2, UniProt Q96RD2)

hu.MAP: huMAP3_13768.1
Evidence: machine learning method evidence used in automatic assertion (ECO:0008004)

Complex: Predicted complex FAM81A-OR52B2-OR5C1
Complex Portal accession: CPX-16633